Organism: Manihot esculenta
Source: MapMan bin assignment (MapMan store resource 540)

Genes assigned to this bin (2):
- LOC110617478 (anthranilate phosphoribosyltransferase, chloroplastic)
- manes.14g064000

MapMan bin: Amino acid metabolism > shikimate group amino acid biosynthesis > tryptophan > anthranilate phosphoribosyltransferase
Identifier: 4.5.3.2
Parent bin: Amino acid metabolism > shikimate group amino acid biosynthesis > tryptophan
